S-adenosyl-L-methionine biosynthesis in Anaerobacterium chartisolvens

Class: Amino-acid biosynthesis. Proteins placed by automatic annotation (unreviewed entries).

Sub-pathway: S-adenosyl-L-methionine from L-methionine
Step 1 of 1: methionine adenosyltransferase (EC 2.5.1.6). Genes: metK (DFR58_101229, A0A369BMX1)
  L-methionine + ATP + H2O = S-adenosyl-L-methionine + phosphate + diphosphate [RHEA:21080]
